Organism: Tarenaya hassleriana
Source: MapMan bin assignment (PLAZA 5.0)

Genes assigned to this bin (1):
- THA.LOC104810286

MapMan bin: DNA damage response > DNA-protein crosslink (DPC) repair > protein component peptidase (WSS1a)
Identifier: 14.10.2
Parent bin: DNA damage response > DNA-protein crosslink (DPC) repair
